# Efferocytosis - Alcaligenes ammonioxydans
KEGG pathway aamm04148
Organism: Alcaligenes ammonioxydans (Prokaryotes > Bacteria > Betaproteobacteria > Alcaligenes)
The steps and any description are KEGG's general ones. This genome's genes are matched to them by orthology.
Class: Cellular Processes > Transport and catabolism

[Genes]
  FE795_10000: arginase family protein [K01476; EC 3.5.3.1]
  petA (FE795_16020): ubiquinol-cytochrome c reductase iron-sulfur subunit [K00411; EC 7.1.1.8]
